L-methionine biosynthesis via de novo pathway in Ligilactobacillus apodemi DSM 16634 = JCM 16172

Class: Amino-acid biosynthesis. Proteins placed by automatic annotation (unreviewed entries).

Sub-pathway: L-homoserine from L-aspartate
Step 1 of 3: aspartate kinase (EC 2.7.2.4). Genes: FC32_GL001097 (A0A0R1TRJ5), FC32_GL001631 (A0A0R1U220)
  L-aspartate + ATP = 4-phospho-L-aspartate + ADP [RHEA:23776]
Step 2 of 3: aspartate-semialdehyde dehydrogenase (EC 1.2.1.11). Genes: asd (FC32_GL001103, A0A0R1TQX8)
  L-aspartate 4-semialdehyde + phosphate + NADP(+) = 4-phospho-L-aspartate + NADPH + H(+) [RHEA:24284]
Step 3 of 3: homoserine dehydrogenase (EC 1.1.1.3). Genes: FC32_GL001629 (A0A0R1U7G1)
  L-homoserine + NADP(+) = L-aspartate 4-semialdehyde + NADPH + H(+) [RHEA:15761]
